# epidermal growth factor/neuregulin signaling pathway

Organism: Sus scrofa
Source: Rat Genome Database Pathway Ontology annotations
Evidence codes: ISO sequence orthology

Members of the EGF/neuregulin superfamily are important regulators of tissue development and repair. A characteristic feature is the presence of the EGF module, a 36-40 amino acid sequence with a disulfide-bonded three-loop structure necessary for receptor binding.

Genes annotated directly (31):
- EPGN (epithelial mitogen): ISO PMID:15982853
- EGF (epidermal growth factor): ISO from PID; ISO PMID:15982853; ISO PMID:2260661
- SOS2 (SOS Ras/Rho guanine nucleotide exchange factor 2): ISO PMID:16829981
- PRKCZ (protein kinase C zeta): ISO PMID:15007074
- EREG (epiregulin): ISO from PID; ISO PMID:15982853
- EGFR (epidermal growth factor receptor): ISO from PID; ISO PMID:15486316; ISO PMID:15982853
- ADAM17 (ADAM metallopeptidase domain 17): ISO PMID:15688065
- GPER1 (G protein-coupled estrogen receptor 1): ISO PMID:20445128
- SHC1 (SHC adaptor protein 1): ISO PMID:16829981
- PIK3R1 (phosphoinositide-3-kinase regulatory subunit 1): ISO from PID; ISO PMID:16829981
- GRB2 (growth factor receptor bound protein 2): ISO from PID; ISO PMID:16829981
- ERBB4 (erb-b2 receptor tyrosine kinase 4): ISO PMID:18519747
- ADAM19 (ADAM metallopeptidase domain 19): ISO PMID:15688065
- CBL (Cbl proto-oncogene): ISO PMID:16829981
- BTC (betacellulin): ISO from PID; ISO PMID:11564606; ISO PMID:15982853
- NRG3 (neuregulin 3): ISO from PID; ISO PMID:18519747
- SRC (SRC proto-oncogene, non-receptor tyrosine kinase): ISO from PID; ISO PMID:15856020
- HBEGF (heparin binding EGF like growth factor): ISO from PID; ISO PMID:15486316; ISO PMID:15982853
- AREG (amphiregulin): ISO from PID; ISO PMID:15509566; ISO PMID:15982853
- ADAM9 (ADAM metallopeptidase domain 9): ISO PMID:15688065
- ADAM12 (ADAM metallopeptidase domain 12): ISO PMID:15688065
- PTPRJ (protein tyrosine phosphatase receptor type J): ISO PMID:16829981
- TGFA (transforming growth factor alpha): ISO from PID; ISO PMID:15982853
- NRG2 (neuregulin 2): ISO from PID; ISO PMID:18519747; ISO PMID:9348101
- SOS1 (SOS Ras/Rac guanine nucleotide exchange factor 1): ISO from PID; ISO PMID:16829981; ISO PMID:8577724
- NRG4 (neuregulin 4): ISO from PID; ISO PMID:18519747
- ERBB2 (erb-b2 receptor tyrosine kinase 2): ISO from PID; ISO PMID:15982853
- NRG1 (neuregulin 1): ISO PMID:18519747
- ADAM10 (ADAM metallopeptidase domain 10): ISO PMID:15688065
- PDK1 (pyruvate dehydrogenase kinase 1): ISO PMID:15007074
- ERBB3 (erb-b2 receptor tyrosine kinase 3): ISO from PID; ISO PMID:14711829; ISO PMID:15007074; 1 more

Genes annotated directly: ISO from PID (27):
GAB1, GNAI1, GNAI3, GSN, HRAS, HSP90AA1, MAPK1, MAPK3, NCK1, NCK2, NRAS, PAK1, PIK3CA, PIK3CB, PIK3CD, PIK3R2, PIK3R3, PIP5K1C, PLCG1, PTPN1, PTPN11, PTPN6, RASA1, STAT1, STAT3,
TLN1, WASL

Identifier: PW:0000170
Parent terms: is a growth factor signaling pathway
Child terms with annotated genes: altered epidermal growth factor/neuregulin signaling pathway (4)
